Organism: Actinoplanes xinjiangensis. Proteins placed by automatic annotation (unreviewed entries).

Sub-pathway: L-alanine and anthranilate from L-kynurenine
Step 1 of 1: kynureninase (EC 3.7.1.3). Genes: kynU (BC793_102475, A0A316FUU4)
  L-kynurenine + H2O = anthranilate + L-alanine + H(+) [RHEA:16813]
  3-hydroxy-L-kynurenine + H2O = 3-hydroxyanthranilate + L-alanine + H(+) [RHEA:25143]

Pathway: L-kynurenine degradation (amino-acid degradation) in Actinoplanes xinjiangensis.
